Focal adhesion - Pteronotus mesoamericanus (Parnell's mustached bat)
KEGG pathway ppam04510
Organism: Pteronotus mesoamericanus (Parnell's mustached bat) (Eukaryotes > Animals > Mammals > Chiroptera)
The steps and any description are KEGG's general ones. This genome's genes are matched to them by orthology.
Class: Cellular Processes > Cellular community - eukaryotes

Cell-matrix adhesions play essential roles in important biological processes including cell motility, cell proliferation, cell differentiation, regulation of gene expression and cell survival. At the cell-extracellular matrix contact points, specialized structures are formed and termed focal adhesions, where bundles of actin filaments are anchored to transmembrane receptors of the integrin family through a multi-molecular complex of junctional plaque proteins. Some of the constituents of focal adhesions participate in the structural link between membrane receptors and the actin cytoskeleton, while others are signalling molecules, including different protein kinases and phosphatases, their substrates, and various adapter proteins. Integrin signaling is dependent upon the non-receptor tyrosine kinase activities of the FAK and src proteins as well as the adaptor protein functions of FAK, src and Shc to initiate downstream signaling events. These signalling events culminate in reorganization of the actin cytoskeleton; a prerequisite for changes in cell shape and motility, and gene expression. Similar morphological alterations and modulation of gene expression are initiated by the binding of growth factors to their respective receptors, emphasizing the considerable crosstalk between adhesion- and growth factor-mediated signalling.

Interactions and regulation (reference wiring, genes placed by orthology)
VWF group (VWF, THBS1, THBS3, THBS4, COMP, THBS2, LAMC1, LAMB1, LAMA2, LAMA1, FN1, COL1A2, COL1A1, COL2A1, COL4A2, COL4A1, COL4A5, COL4A3, COL4A4, COL6A3, COL6A1, COL6A2, COL6A5, COL6A6, COL9A1, COL9A2, COL9A3, LAMA5, LAMA3, LAMA4, LAMB2, LAMB3, LAMB4, LAMC2, LAMC3, CHAD, RELN, SPP1, VTN, TNXB, TNC, TNN, TNR, IBSP, 129076222 [COL4A], 129087914 [COL6A]) activates the complex of ITGB1 group (ITGB1, ITGB3, ITGB4, ITGB5, ITGB6, ITGB7, ITGB8) + ITGA2B group (ITGA2B, ITGA1, ITGA2, ITGA3, ITGA4, ITGA5, ITGA6, ITGAV, ITGA7, ITGA8, ITGA9, ITGA10, ITGA11).
FLNA/FLNB binds the complex of ITGB1 group + ITGA2B group.
ZYX binds ACTN1/ACTN4 and ACTB/ACTG1.
ACTN1/ACTN4 binds the complex of ITGB1 group + ITGA2B group.
VASP binds the complex of ITGB1 group + ITGA2B group and ACTB/ACTG1.
EMP2 binds ITGB1 group.
ITGB1 group binds CAV1/CAV2/CAV3 and PRKCA/PRKCB/PRKCG.
ITGB1 group activates SRC and PTK2.
CAV1/CAV2/CAV3 activates FYN.
FYN activates SHC1 group (SHC1, SHC2, SHC3, SHC4) by phosphorylation.
SHC1 group activates GRB2.
GRB2 activates SOS1/129064134 [SOS].
SOS1/129064134 [SOS] activates HRAS.
HRAS activates PIK3CD group (PIK3CD, PIK3CA, PIK3CB, PIK3R3, PIK3R1, PIK3R2) and RAF1.
PIK3CD group is linked to ILK, PDPK1, AKT1/AKT3/AKT2 and VAV1/VAV3/VAV2 via Phosphatidylinositol-3,4,5-trisphosphate.
PDPK1 phosphorylates AKT1/AKT3/AKT2.
AKT1/AKT3/AKT2 inhibits GSK3B by phosphorylation.
GSK3B inhibits CTNNB1 by phosphorylation.
CTNNB1 induces expression of CCND1/CCND2/CCND3.
ILK binds PXN.
ILK phosphorylates AKT1/AKT3/AKT2.
PXN binds the complex of ITGB1 group + ITGA2B group, VCL and PARVB/PARVG/PARVA.
PXN acts indirectly on ACTB/ACTG1.
PARVB/PARVG/PARVA binds the complex of ITGB1 group + ITGA2B group, ILK and ACTB/ACTG1.
VCL binds ACTN1/ACTN4, TLN2/TLN1 and ACTB/ACTG1.
TLN2/TLN1 binds the complex of ITGB1 group + ITGA2B group.
VAV1/VAV3/VAV2 activates RAC1 group (RAC1, RAC2, RAC3, 129078413 [RAC1]).
RAC1 group activates PAK1 group (PAK1, PAK2, PAK3, PAK4, PAK5, PAK6, 129073649 [PAK2]).
RAC1 group acts indirectly on MAPK9/MAPK8/MAPK10 (phosphorylation).
RAC1 group indirectly activates ACTB/ACTG1.
PAK1 group phosphorylates RAF1 and MAP2K1.
PAK1 group inhibits MYLK3 group (MYLK3, MYLK2, MYLK, MYLK4) by phosphorylation.
MYLK3 group activates MYL2 group (MYL2, MYL7, MYL9, MYL10, MYL11, 129083566 [MYL9], 129068771 [MYL12], 129074248 [MYL12], 129076246 [MYL12], 129078611 [MYL12], 129078613 [MYL12]) by phosphorylation.
MYL2 group activates ACTB/ACTG1.
RAF1 phosphorylates MAP2K1.
RAF1 inhibits BAD by phosphorylation.
MAP2K1 phosphorylates MAPK3/MAPK1.
MAP2K1 inhibits BAD by phosphorylation.
MAPK3/MAPK1 phosphorylates ELK1 and BCL2.
ELK1 induces expression of CCND1/CCND2/CCND3 and BIRC3/BIRC2/XIAP.
MAPK9/MAPK8/MAPK10 phosphorylates JUN.
JUN induces expression of CCND1/CCND2/CCND3.
PRKCA/PRKCB/PRKCG activates PTK2 by phosphorylation.
PTK2 activates PIK3CD group and GRB2.
PTK2 phosphorylates SRC, RASGRF1 and BCAR1.
PTK2 activates SHC1 group and PXN by phosphorylation.
PTK2 acts indirectly on CAPN2.
RASGRF1 activates RHOA/129074464 [RHOA]/129085967 [RHOA].
RHOA/129074464 [RHOA]/129085967 [RHOA] activates DIAPH1, ROCK1/ROCK2 and PIP5K1A/PIP5K1C/PIP5K1B.
ROCK1/ROCK2 phosphorylates MYL2 group.
ROCK1/ROCK2 inhibits PPP1CB group (PPP1CB, PPP1CA, PPP1CC, PPP1R12A, PPP1R12B, PPP1R12C) by phosphorylation.
PPP1CB group inhibits MYL2 group by dephosphorylation.
DIAPH1 acts indirectly on ACTB/ACTG1.
PIP5K1A/PIP5K1C/PIP5K1B is linked to VCL and ACTB/ACTG1 via 1-Phosphatidyl-D-myo-inositol 4,5-bisphosphate.
SRC phosphorylates ARHGAP35/ARHGAP5.
ARHGAP35/ARHGAP5 inhibits RHOA/129074464 [RHOA]/129085967 [RHOA].
CAPN2 inhibits TLN2/TLN1.
BCAR1 activates CRK/CRKL.
CRK/CRKL activates DOCK1, RAPGEF1 and PXN.
RAPGEF1 activates RAP1A/RAP1B.
RAP1A/RAP1B activates MAPK9/MAPK8/MAPK10 and BRAF.
BRAF phosphorylates MAP2K1.
DOCK1 activates RAC1 group.
PTEN inhibits PTK2 by dephosphorylation.
PTEN inhibits Phosphatidylinositol-3,4,5-trisphosphate by dephosphorylation.
Phosphatidylinositol-3,4,5-trisphosphate activates ILK, PDPK1 and AKT1/AKT3/AKT2.
CDC42 activates PAK1 group.
CDC42 indirectly activates ACTB/ACTG1 and RAC1 group.
EGF group (EGF, PDGFA, PDGFB, VEGFA, VEGFB, PGF, VEGFC, VEGFD, PDGFC, PDGFD, IGF1, HGF) activates EGFR group (EGFR, PDGFRA, ERBB2, IGF1R, PDGFRB, FLT1, FLT4, KDR, MET, 129071112 [FLT1]).
EGFR group activates SHC1 group, PTK2 and PIK3CD group.
EMP1 binds EGFR group.

Genes
IGF1R (129061268): insulin-like growth factor 1 receptor isoform X1 [K05087; EC 2.7.10.1]
VAV1 (129061383): proto-oncogene vav isoform X1 [K05730]
ITGB6 (129061630): integrin beta-6 isoform X1 [K06589]
ITGA4 (129061652): integrin alpha-4 isoform X1 [K06483]
ITGAV (129061828): integrin alpha-V isoform X1 [K06487]
ITGA6 (129061843): integrin alpha-6 isoform X1 [K06485]
ITGA10 (129062200): integrin alpha-10 isoform X1 [K06586]
PIP5K1A (129062286): phosphatidylinositol 4-phosphate 5-kinase type-1 alpha isoform X1 [K00889; EC 2.7.1.68]
THBS3 (129062329): thrombospondin-3 [K04659]
LAMB3 (129062332): laminin subunit beta-3 [K06244]
SHC1 (129062405): SHC-transforming protein 1 [K06279]
COL1A2 (129062886): collagen alpha-2(I) chain [K06236]
CAV2 (129062965): caveolin-2 [K12958]
BRAF (129062984): serine/threonine-protein kinase B-raf isoform X1 [K04365; EC 2.7.11.1]
ZYX (129063036): zyxin [K06273]
RELN (129063060): reelin isoform X1 [K06249; EC 3.4.21.-]
ITGA11 (129063240): integrin alpha-11 [K06587]
LAMB1 (129063288): laminin subunit beta-1 [K05636]
CAV1 (129063310): caveolin-1 isoform X1 [K06278]
MET (129063382): hepatocyte growth factor receptor isoform X1 [K05099; EC 2.7.10.1]
LAMB4 (129063394): laminin subunit beta-4 [K06245]
HGF (129063396): hepatocyte growth factor [K05460]
ITGB8 (129063424): integrin beta-8 [K06591]
VAV3 (129063824): guanine nucleotide exchange factor VAV3 [K05730]
RAP1A (129063844): ras-related protein Rap-1A [K04353]
129064134: son of sevenless [K03099]
MAP2K1 (129064157): dual specificity mitogen-activated protein kinase kinase 1 [K04368; EC 2.7.12.2]
TLN2 (129064198): talin-2 [K06271]
SHC4 (129064266): SHC-transforming protein 4 [K17449]
PAK6 (129064359): serine/threonine-protein kinase PAK 6 [K05735; EC 2.7.11.1]
THBS1 (129064365): thrombospondin-1 [K16857]
VEGFC (129064900): vascular endothelial growth factor C [K05449]
FLT4 (129064979): vascular endothelial growth factor receptor 3 [K05097; EC 2.7.10.1]
MAPK9 (129065007): mitogen-activated protein kinase 9 isoform X1 [K04440; EC 2.7.11.24]
ELK1 (129065226): ETS domain-containing protein Elk-1 [K04375]
PDGFA (129065324): platelet-derived growth factor subunit A isoform X1 [K04359]
PGF (129065733): placenta growth factor [K16859]
ACTN1 (129065941): alpha-actinin-1 isoform X1 [K05699]
SOS1 (129066034): son of sevenless homolog 1 isoform X1 [K03099]
AKT1 (129066231): RAC-alpha serine/threonine-protein kinase [K04456; EC 2.7.11.1]
PDGFRB (129066549): platelet-derived growth factor receptor beta isoform X1 [K05089; EC 2.7.10.1]
DIAPH1 (129066596): protein diaphanous homolog 1 [K05740]
PPP1CB (129066652): serine/threonine-protein phosphatase PP1-beta catalytic subunit [K06269; EC 3.1.3.16]
TNXB (129067337): LOW QUALITY PROTEIN: tenascin-X [K06252]
CCND3 (129067448): G1/S-specific cyclin-D3 isoform X1 [K10152]
VEGFA (129067485): vascular endothelial growth factor A [K05448]
COL9A1 (129067564): collagen alpha-1(IX) chain [K08131]
ROCK2 (129067577): rho-associated protein kinase 2 isoform X1 [K17388; EC 2.7.11.39]
FYN (129067708): tyrosine-protein kinase Fyn isoform X1 [K05703; EC 2.7.10.2]
LAMA4 (129067709): laminin subunit alpha-4 isoform X1 [K06241]
LAMA2 (129067768): laminin subunit alpha-2 [K05637]
RAC1 (129068140): ras-related C3 botulinum toxin substrate 1 isoform X1 [K04392]
MYLK3 (129068186): myosin light chain kinase 3 [K00907; EC 2.7.11.18]
CCND1 (129068523): G1/S-specific cyclin-D1 [K04503]
PPP1CA (129068538): serine/threonine-protein phosphatase PP1-alpha catalytic subunit [K06269; EC 3.1.3.16]
BAD (129068612): bcl2-associated agonist of cell death [K02158]
VEGFB (129068614): vascular endothelial growth factor B isoform X1 [K16858]
129068771: myosin regulatory light polypeptide 9-like [K12757]
COL6A3 (129068799): collagen alpha-3(VI) chain [K06238]
MYL7 (129068868): myosin regulatory light chain 2, atrial isoform [K12754]
EGFR (129068919): epidermal growth factor receptor isoform X1 [K04361; EC 2.7.10.1]
COL9A2 (129069072): collagen alpha-2(IX) chain [K08131]
ACTB (129069129): actin, cytoplasmic 1 [K05692]
CDC42 (129069153): cell division control protein 42 homolog isoform X1 [K04393]
PIK3R3 (129069407): phosphatidylinositol 3-kinase regulatory subunit gamma isoform X1 [K02649]
GSK3B (129069640): glycogen synthase kinase-3 beta isoform X1 [K03083; EC 2.7.11.26]
MAPK8 (129069687): mitogen-activated protein kinase 8 isoform X1 [K04440; EC 2.7.11.24]
PTEN (129069750): phosphatidylinositol 3,4,5-trisphosphate 3-phosphatase and dual-specificity protein phosphatase PTEN [K01110; EC 3.1.3.16, 3.1.3.48, 3.1.3.67]
VCL (129069862): vinculin isoform X1 [K05700]
PRKCA (129070225): protein kinase C alpha type [K02677; EC 2.7.11.13]
VTN (129070293): vitronectin [K06251]
CRK (129070345): adapter molecule crk isoform X1 [K04438]
MYL9 (129070464): myosin regulatory light polypeptide 9 [K12755]
SRC (129070719): proto-oncogene tyrosine-protein kinase Src isoform X1 [K05704; EC 2.7.10.2]
JUN (129070771): transcription factor Jun [K04448]
MYLK2 (129070789): myosin light chain kinase 2, skeletal/cardiac muscle [K00907; EC 2.7.11.18]
PAK5 (129070859): serine/threonine-protein kinase PAK 5 isoform X1 [K05736; EC 2.7.11.1]
129071112: FMS-like tyrosine kinase 1 [K05096; EC 2.7.10.1]
COL4A2 (129071213): collagen alpha-2(IV) chain [K06237]
COL4A1 (129071214): collagen alpha-1(IV) chain [K06237]
RAC2 (129071250): ras-related C3 botulinum toxin substrate 2 [K07860]
IGF1 (129071377): insulin-like growth factor I isoform X1 [K05459]
VWF (129071415): von Willebrand factor [K03900]
ITGB3 (129071582): integrin beta-3 isoform X1 [K06493]
PAK2 (129071792): serine/threonine-protein kinase PAK 2 [K04410; EC 2.7.11.1]
ITGB5 (129071820): integrin beta-5 isoform X1 [K06588]
MYLK (129071824): myosin light chain kinase, smooth muscle isoform X1 [K00907; EC 2.7.11.18]
ITGA1 (129071984): integrin alpha-1 [K06480]
ITGA2 (129071985): integrin alpha-2 [K06481]
SHC2 (129072430): SHC-transforming protein 2 [K17447]
PDGFC (129072575): platelet-derived growth factor C [K05450]
PAK1 (129072772): serine/threonine-protein kinase PAK 1 [K04409; EC 2.7.11.1]
PPP1R12B (129072927): protein phosphatase 1 regulatory subunit 12B isoform X1 [K12329]
CAPN2 (129072993): calpain-2 catalytic subunit [K03853; EC 3.4.22.53]
AKT3 (129073033): RAC-gamma serine/threonine-protein kinase [K04456; EC 2.7.11.1]
HRAS (129073113): GTPase HRas isoform X1 [K02833]
XIAP (129073352): E3 ubiquitin-protein ligase XIAP [K04725; EC 2.3.2.27]
FLT1 (129073492): vascular endothelial growth factor receptor 1 [K05096; EC 2.7.10.1]
129073649: p21-activated kinase 2 [K04410; EC 2.7.11.1]
LAMA5 (129073871): laminin subunit alpha-5 [K06240]
COL9A3 (129073878): collagen alpha-3(IX) chain [K08131]
ARHGAP5 (129074190): rho GTPase-activating protein 5 isoform X1 [K13709]
CCND2 (129074231): G1/S-specific cyclin-D2 [K10151]
129074248: myosin regulatory light polypeptide 9-like [K12757]
PIP5K1C (129074299): phosphatidylinositol 4-phosphate 5-kinase type-1 gamma isoform X1 [K00889; EC 2.7.1.68]
FLNA (129074368): filamin-A isoform X1 [K04437]
129074464: transforming protein RhoA-like isoform X1 [K04513]
PIK3R1 (129074590): phosphatidylinositol 3-kinase regulatory subunit alpha isoform X1 [K02649]
THBS4 (129074648): thrombospondin-4 [K04659]
COMP (129074855): cartilage oligomeric matrix protein isoform X1 [K04659]
PIK3R2 (129074969): phosphatidylinositol 3-kinase regulatory subunit beta [K02649]
BCAR1 (129075188): breast cancer anti-estrogen resistance protein 1 isoform X1 [K05726]
COL6A1 (129075246): collagen alpha-1(VI) chain [K06238]
COL6A2 (129075254): collagen alpha-2(VI) chain isoform X1 [K06238]
PIK3CD (129075675): phosphatidylinositol 4,5-bisphosphate 3-kinase catalytic subunit delta isoform isoform X1 [K00922; EC 2.7.1.153]
RAP1B (129075864): ras-related protein Rap-1b [K07836]
PPP1R12A (129075912): protein phosphatase 1 regulatory subunit 12A isoform X1 [K06270]
PAK3 (129076178): serine/threonine-protein kinase PAK 3 isoform X1 [K05733; EC 2.7.11.1]
COL4A5 (129076186): collagen alpha-5(IV) chain [K06237]
129076222: LOW QUALITY PROTEIN: collagen alpha-6(IV) chain-like [K06237]
129076246: myosin regulatory light chain 12B [K12757]
ILK (129076407): integrin-linked protein kinase [K06272; EC 2.7.11.1]
PIK3CA (129076577): phosphatidylinositol 4,5-bisphosphate 3-kinase catalytic subunit alpha isoform [K00922; EC 2.7.1.153]
AKT2 (129076641): RAC-beta serine/threonine-protein kinase [K04456; EC 2.7.11.1]
PAK4 (129076651): serine/threonine-protein kinase PAK 4 isoform X1 [K05734; EC 2.7.11.1]
PRKCB (129076731): protein kinase C beta type isoform X1 [K19662; EC 2.7.11.13]
VEGFD (129076969): vascular endothelial growth factor D [K05449]
DOCK1 (129077259): dedicator of cytokinesis protein 1 [K13708]
PDGFRA (129077631): platelet-derived growth factor receptor alpha isoform X1 [K04363; EC 2.7.10.1]
KDR (129077642): vascular endothelial growth factor receptor 2 [K05098; EC 2.7.10.1]
ITGB1 (129077762): integrin beta-1 isoform X1 [K05719]
PARVB (129077890): beta-parvin [K06275]
PDGFB (129077932): platelet-derived growth factor subunit B [K17386]
PARVG (129077960): gamma-parvin [K06275]
MYL11 (129078047): myosin regulatory light chain 11 [K12758]
MAPK3 (129078069): mitogen-activated protein kinase 3 [K04371; EC 2.7.11.24]
PIP5K1B (129078278): phosphatidylinositol 4-phosphate 5-kinase type-1 beta isoform X1 [K00889; EC 2.7.1.68]
129078413: ras-related C3 botulinum toxin substrate 1-like [K04392]
129078611: myosin regulatory light chain 12B [K12757]
129078613: myosin regulatory light polypeptide 9 isoform X1 [K12757]
ROCK1 (129078629): rho-associated protein kinase 1 isoform X1 [K04514; EC 2.7.11.39]
LAMA3 (129078645): laminin subunit alpha-3 isoform X1 [K06240]
BCL2 (129078764): apoptosis regulator Bcl-2 isoform X1 [K02161]
VAV2 (129079163): guanine nucleotide exchange factor VAV2 isoform X1 [K05730]
RAPGEF1 (129079197): rap guanine nucleotide exchange factor 1 isoform X1 [K06277]
TLN1 (129079428): talin-1 isoform X1 [K06271]
LAMC3 (129079570): laminin subunit gamma-3 [K06247]
TNC (129079622): tenascin [K06252]
ITGA3 (129080131): integrin alpha-3 isoform X1 [K06482]
CHAD (129080141): chondroadherin [K06248]
COL1A1 (129080225): collagen alpha-1(I) chain [K06236]
COL4A3 (129080301): collagen alpha-3(IV) chain [K06237]
COL4A4 (129080303): collagen alpha-4(IV) chain [K06237]
FN1 (129080366): fibronectin isoform X1 [K05717]
PARVA (129080551): alpha-parvin [K06275]
PRKCG (129081586): protein kinase C gamma type isoform X1 [K19663; EC 2.7.11.13]
LAMA1 (129081686): laminin subunit alpha-1 [K05637]
TNN (129081861): tenascin-N [K06252]
LAMC2 (129081875): laminin subunit gamma-2 [K06246]
TNR (129081897): tenascin-R [K06252]
LAMC1 (129081987): laminin subunit gamma-1 [K05635]
SHC3 (129082357): SHC-transforming protein 3 [K17448]
PPP1R12C (129082609): protein phosphatase 1 regulatory subunit 12C isoform X1 [K17457]
RASGRF1 (129082621): ras-specific guanine nucleotide-releasing factor 1 [K04349]
VASP (129082864): vasodilator-stimulated phosphoprotein isoform X1 [K06274]
ARHGAP35 (129082880): rho GTPase-activating protein 35 [K05732]
ACTN4 (129083237): alpha-actinin-4 isoform X1 [K05699]
MYL10 (129083333): myosin regulatory light chain 10 [K12756]
129083566: myosin regulatory light polypeptide 9-like isoform X1 [K12755]
PDPK1 (129083615): 3-phosphoinositide-dependent protein kinase 1 isoform X1 [K06276; EC 2.7.11.1]
EMP2 (129083675): epithelial membrane protein 2 [K26256]
PTK2 (129084348): focal adhesion kinase 1 isoform X1 [K05725; EC 2.7.10.2]
COL2A1 (129084680): collagen alpha-1(II) chain [K19719]
ITGA7 (129084786): integrin alpha-7 isoform X1 [K06583]
ITGA5 (129084791): integrin alpha-5 [K06484]
ITGB7 (129084815): integrin beta-7 [K06590]
EMP1 (129085007): epithelial membrane protein 1 [K26255]
SPP1 (129085194): osteopontin [K06250]
IBSP (129085197): bone sialoprotein 2 [K06253]
EGF (129085287): pro-epidermal growth factor isoform X1 [K04357]
MAPK10 (129085376): mitogen-activated protein kinase 10 isoform X1 [K04440; EC 2.7.11.24]
MYLK4 (129085550): myosin light chain kinase family member 4 isoform X1 [K00907; EC 2.7.11.18]
BIRC3 (129085864): baculoviral IAP repeat-containing protein 3 [K16060]
129085967: LOW QUALITY PROTEIN: transforming protein RhoA-like [K04513]
BIRC2 (129085986): baculoviral IAP repeat-containing protein 2 [K16060]
PDGFD (129086014): platelet-derived growth factor D isoform X1 [K05450]
MAPK1 (129086248): mitogen-activated protein kinase 1 [K04371; EC 2.7.11.24]
CRKL (129086337): crk-like protein [K04438]
ACTG1 (129086550): actin, cytoplasmic 2 [K05692]
GRB2 (129086587): growth factor receptor-bound protein 2 [K04364]
ITGA2B (129086601): integrin alpha-IIb [K06476]
ITGB4 (129086641): integrin beta-4 isoform X1 [K06525]
RAC3 (129086649): ras-related C3 botulinum toxin substrate 3 isoform X1 [K07861]
ITGA8 (129086739): integrin alpha-8 [K06584]
ERBB2 (129087036): receptor tyrosine-protein kinase erbB-2 [K05083; EC 2.7.10.1]
MYL2 (129087184): myosin regulatory light chain 2, ventricular/cardiac muscle isoform [K10351]
PPP1CC (129087372): serine/threonine-protein phosphatase PP1-gamma catalytic subunit [K06269; EC 3.1.3.16]
PXN (129087393): paxillin isoform X1 [K05760]
RHOA (129087688): transforming protein RhoA [K04513]
LAMB2 (129087768): laminin subunit beta-2 [K06243]
THBS2 (129087898): thrombospondin-2 [K04659]
129087914: LOW QUALITY PROTEIN: collagen alpha-4(VI) chain-like [K06238]
FLNB (129088098): filamin-B isoform X1 [K27392]
CTNNB1 (129088214): catenin beta-1 isoform X1 [K02105]
ITGA9 (129088223): integrin alpha-9 [K06585]
PIK3CB (129088291): phosphatidylinositol 4,5-bisphosphate 3-kinase catalytic subunit beta isoform [K00922; EC 2.7.1.153]
COL6A5 (129088374): collagen alpha-5(VI) chain [K06238]
CAV3 (129088407): caveolin-3 [K12959]
COL6A6 (129088409): collagen alpha-6(VI) chain [K06238]
RAF1 (129088423): RAF proto-oncogene serine/threonine-protein kinase isoform X1 [K04366; EC 2.7.11.1]

Compounds on the reference map, across all species
1-Phosphatidyl-D-myo-inositol 4,5-bisphosphate; Phosphatidylinositol-3,4,5-trisphosphate

Related pathways
MAPK signaling pathway; Cytokine-cytokine receptor interaction; Phosphatidylinositol signaling system; Cell cycle; PI3K-Akt signaling pathway; Wnt signaling pathway; ECM-receptor interaction; Regulation of actin cytoskeleton
